Hexose metabolism in Kouleothrix aurantiaca

Class: Carbohydrate metabolism. Proteins placed by automatic annotation (unreviewed entries).

Member: aldose 1-epimerase (EC 5.1.3.3). Genes: SE17_16895 (A0A0P9DG12)
  alpha-D-glucose = beta-D-glucose [RHEA:10264]
